CTP biosynthesis via de novo pathway in Treponema rectale

Class: Pyrimidine metabolism. Proteins placed by automatic annotation (unreviewed entries).

Sub-pathway: UDP from UMP (UMPK route)
Step 1 of 1: UMP kinase (EC 2.7.4.22). Genes: HNP77_001044 (A0A840SD28)
  UMP + ATP = UDP + ADP [RHEA:24400]

Sub-pathway: CTP from UDP
Step 2 of 2: CTP synthase (glutamine hydrolyzing) (EC 6.3.4.2). Genes: HNP77_000979 (A0A840SD07)
  UTP + L-glutamine + ATP + H2O = CTP + L-glutamate + ADP + phosphate + 2 H(+) [RHEA:26426]
Step 2 of 2: CTP synthase (glutamine hydrolyzing) (EC 6.3.4.2). Genes: pyrG (HNP77_001738, A0A840S9K2)
  UTP + L-glutamine + ATP + H2O = CTP + L-glutamate + ADP + phosphate + 2 H(+) [RHEA:26426]
  L-glutamine + H2O = L-glutamate + NH4(+) [RHEA:15889]
  UTP + NH4(+) + ATP = CTP + ADP + phosphate + 2 H(+) [RHEA:16597]
